Pvulpinum (Penicillium-GEMs): formaldehyde oxidation II (glutathione-dependent)
Organism: Penicillium vulpinum
3 reactions and 3 genes.
The model file names no subsystems; reactions are grouped by the subsystem or pathway that their identifiers have in BiGG, VMH, KEGG or MetaCyc, so a group may be only a fragment of its pathway.

- S-(hydroxymethyl)glutathione → glutathione + formaldehyde in the CCO-CYTOSOL. no name ENZRXN-4205, encoded by PENSP8T00000009847.
- NAD(P)+ + S-(hydroxymethyl)glutathione → S-formylglutathione + NAD(P)H + H+ in the CCO-CYTOSOL. no name ENZRXN-4202, encoded by PENSP8T00000005153.
- S-formylglutathione + H2O → H+ + formate + glutathione in the CCO-CYTOSOL. no name ENZRXN-4221, encoded by PENSP8T00000000907.